Organism: Mus musculus
Source: Rat Genome Database disease ontology annotations
Evidence codes: ISO sequence orthology

Genes annotated directly (1):
- Fdxr (ferredoxin reductase): ISO from OMIM; ISO from ClinVar PMID:25741868

Disease: auditory neuropathy and optic atrophy
A multiple mitochondrial dysfunctions syndrome characterized by bilateral auditory neuropathy and optic atrophy that has material basis in homozygous or compound heterozygous mutation in the FDXR gene on chromosome 17q25.
Identifier: DOID:0070735
Synonyms: ANOA; AUDITORY NEUROPATHY-OPTIC ATROPHY SYNDROME; FDXR-related condition; MMDS9A; multiple mitochondrial dysfunctions syndrome 9A
Parent terms: is a autosomal recessive disease; is a multiple mitochondrial dysfunctions syndrome; is a vestibulocochlear nerve disease; is a Auditory Neuropathy; is a Hereditary Optic Atrophies
